Organism: Mycobacterium haemophilum. Proteins placed by automatic annotation (unreviewed entries).

Member: ethanolamine ammonia-lyase (EC 4.3.1.7). Genes: eutB (ABH38_06245, A0A0I9TXB2), eutC (ABH38_06250, A0A0I9YE42)
  ethanolamine = acetaldehyde + NH4(+) [RHEA:15313]

Pathway: ethanolamine degradation (amine and polyamine degradation) in Mycobacterium haemophilum.
